A KEGG organism pathway
Organism: Trachypithecus francoisi (Francois's langur) (Eukaryotes > Animals > Mammals > Primates)
The steps and any description are KEGG's general ones. This genome's genes are matched to them by orthology.

[Interactions and regulation (reference wiring, genes placed by orthology)]
* Methanearsonous acid inhibits SDHA group (SDHA, SDHB, SDHC, SDHD, 117064660 [SDHA], 117064676 [SDHA], 117062944 [SDHB], 117074969 [SDHC], 117092766 [SDHC]) and COX3 group (COX3, COX1, COX2, COX7A2L, 117068615 [COX4], 117073003 [COX4], 117088155 [COX4], 117070355 [COX5A], 117085400 [COX5B], 117096477 [COX5B], 117099609 [COX5B], 117081344 [COX6A], 117087707 [COX6A], 117089300 [COX6A], 117067730 [COX6B], 117091738 [COX6B], 117092366 [COX6B], 117078869 [COX6C], 117078078 [COX7A], 117087463 [COX7A], 117095749 [COX7A], 117076746 [COX7B], 117078522 [COX7B], 117085655 [COX7B], 117064943 [COX7C], 117065132 [COX7C], 117067104 [COX7C], 117068693 [COX7C], 117070928 [COX7C], 117071608 [COX7C], 117072476 [COX7C], 117077366 [COX7C], 117077892 [COX7C], 117077947 [COX7C], 117080679 [COX7C], 117084864 [COX7C], 117088659 [COX7C], 117093179 [COX7C], 117093839 [COX7C], 117095431 [COX7C], 117071500 [COX8], 117081060 [COX8], 117081585 [COX8]).
* Dimethylarsinous acid inhibits SDHA group.
* Cadmium inhibits CYTB group (CYTB, 117092025 [UQCRFS1], 117092255 [UQCRFS1], 117079304 [CYC1], 117080933 [QCR1], 117087515 [QCR2], 117092657 [QCR6], 117079397 [QCR7], 117095688 [QCR7], 117065879 [QCR8], 117096163 [QCR9], 117075323 [QCR10]).
* Cadmium indirectly represses expression of SOD1/117079239 [SOD1].
* DDT indirectly inhibits SOD1/117079239 [SOD1].
* Lead inhibits SOD1/117079239 [SOD1] and CAT.
* Benzo[a]pyrene activates AHR/117095896 [AHR].
* AHR/117095896 [AHR] induces expression of 117070364 [CYP1A1] and 117062450 [CYP1B1].
* 2,3,7,8-Tetrachlorodibenzodioxin activates AHR/117095896 [AHR].
* 2,2',4,4'-Tetrabromodiphenyl ether indirectly induces expression of the complex of NOX4 + 117088204 [CYBA].
* The complex of NOX4 + 117088204 [CYBA] activates Superoxide.
* 4-(N-Nitrosomethylamino)-1-(3-pyridyl)-1-butanone indirectly induces expression of the complex of 117088204 [CYBA] + NCF1 + NCF2 + NOX1.
* The complex of 117088204 [CYBA] + NCF1 + NCF2 + NOX1 activates Superoxide.
* EGF activates EGFR.
* EGFR activates GRB2 and PIK3R1 group (PIK3R1, PIK3R2, PIK3R3, PIK3CA, PIK3CB, PIK3CD).
* GRB2 activates SOS1/SOS2.
* SOS1/SOS2 activates HRAS/NRAS.
* HRAS/NRAS activates BRAF group (BRAF, RAF1, ARAF, 117084479 [RAF1]) and MAPK13 group (MAPK13, MAPK14, MAPK12, MAPK11).
* BRAF group activates MAP2K1/MAP2K2 by phosphorylation.
* MAP2K1/MAP2K2 activates MAPK3/MAPK1 by phosphorylation.
* MAPK3/MAPK1 activates JUN/FOS.
* MAPK13 group activates JUN/FOS.
* PIK3R1 group activates RAC1/117085754 [RAC1].
* PIK3R1 group activates Phosphatidylinositol-3,4,5-trisphosphate.
* RAC1/117085754 [RAC1] activates the complex of 117088204 [CYBA] + NCF1 + NCF2 + NOX1.
* Phosphatidylinositol-3,4,5-trisphosphate inhibits PTEN by dephosphorylation.
* Phosphatidylinositol-3,4,5-trisphosphate activates AKT1/AKT3/AKT2 and 117083793 [PDPK1].
* AKT1/AKT3/AKT2 inhibits FOXO3 and BAD by phosphorylation.
* 117083793 [PDPK1] activates AKT1/AKT3/AKT2 by phosphorylation.
* HGF activates MET.
* MET activates PIK3R1 group and GRB2.
* Benzo[a]pyrene indirectly induces expression of the complex of 117088204 [CYBA] + NCF1 + NCF2 + NOX1.
* Reactive oxygen species inhibits PTEN, PTPN1, PTPRJ/ACP1/PTPN11 and KEAP1.
* Reactive oxygen species activates MAP3K5, CHUK/IKBKB/IKBKG, PLD2/PLD1, MAP3K14 and HIF1A.
* MAP3K5 activates MAP2K4/MAP2K7 and MAPK13 group.
* MAP2K4/MAP2K7 activates MAPK9/MAPK8/MAPK10 by phosphorylation.
* MAPK9/MAPK8/MAPK10 activates JUN/FOS.
* PTPN1 inhibits MET by dephosphorylation.
* PTPRJ/ACP1/PTPN11 inhibits SRC and PTK2.
* SRC activates ABL1/ABL2.
* SRC activates PRKCD by phosphorylation.
* PRKCD activates PRKD3/PRKD1/PRKD2 by phosphorylation.
* PRKD3/PRKD1/PRKD2 activates CHUK/IKBKB/IKBKG.
* CHUK/IKBKB/IKBKG phosphorylates NFKBIA.
* ABL1/ABL2 activates PRKD3/PRKD1/PRKD2 by phosphorylation.
* MAP3K14 activates RELA/NFKB1.
* PLD2/PLD1 activates PRKD3/PRKD1/PRKD2.
* KEAP1 inhibits NFE2L2.
* NFE2L2 induces expression of NQO1, HMOX1 and AKR1A1 group (AKR1A1, 117083548 [AKR1C1], 117083560 [AKR1C1], 117087703 [AKR1C1], 117087714 [AKR1C1], 117082052 [AKR1C3], 117082118 [AKR1C3], 117083437 [AKR1C3], 117082119 [AKR1C4], 117082359 [AKR1C4]).
* The complex of HIF1A + ARNT induces expression of VEGFA.

[Genes]
* AKR1A1 (117092674): LOW QUALITY PROTEIN: aldo-keto reductase family 1 member A1 [K00002; EC 1.1.1.2]
* 117082119: aldo-keto reductase family 1 member C4 isoform X1 [K00037; EC 1.1.1.50, 1.1.1.357, 1.1.1.225]
* 117082359: aldo-keto reductase family 1 member C4-like [K00037; EC 1.1.1.50, 1.1.1.357, 1.1.1.225]
* 117095746: carbonyl reductase [NADPH] 1 [K00079; EC 1.1.1.184, 1.1.1.189, 1.1.1.197]
* 117083548: aldo-keto reductase family 1 member C1 homolog isoform X1 [K00212; EC 1.1.1.149, 1.1.1.357, 1.3.1.20]
* 117083560: aldo-keto reductase family 1 member C1 homolog [K00212; EC 1.1.1.149, 1.1.1.357, 1.3.1.20]
* 117087703: aldo-keto reductase family 1 member C1 homolog [K00212; EC 1.1.1.149, 1.1.1.357, 1.3.1.20]
* 117087714: aldo-keto reductase family 1 member C1 homolog [K00212; EC 1.1.1.149, 1.1.1.357, 1.3.1.20]
* 117064660: LOW QUALITY PROTEIN: succinate dehydrogenase [ubiquinone] flavoprotein subunit, mitochondrial-like [K00234; EC 1.3.5.1]
* SDHA (117064675): LOW QUALITY PROTEIN: succinate dehydrogenase [ubiquinone] flavoprotein subunit, mitochondrial [K00234; EC 1.3.5.1]
* 117064676: LOW QUALITY PROTEIN: succinate dehydrogenase [ubiquinone] flavoprotein subunit, mitochondrial-like [K00234; EC 1.3.5.1]
* 117062944: succinate dehydrogenase [ubiquinone] iron-sulfur subunit, mitochondrial-like [K00235; EC 1.3.5.1]
* SDHB (117093237): succinate dehydrogenase [ubiquinone] iron-sulfur subunit, mitochondrial isoform X1 [K00235; EC 1.3.5.1]
* SDHC (117074342): succinate dehydrogenase cytochrome b560 subunit, mitochondrial isoform X1 [K00236]
* 117074969: succinate dehydrogenase (ubiquinone) cytochrome b560 subunit [K00236]
* 117092766: succinate dehydrogenase (ubiquinone) cytochrome b560 subunit [K00236]
* SDHD (117073294): succinate dehydrogenase [ubiquinone] cytochrome b small subunit, mitochondrial isoform X1 [K00237]
* NQO1 (117087977): NAD(P)H dehydrogenase [quinone] 1 isoform X1 [K00355; EC 1.6.5.2]
* 117092025: cytochrome b-c1 complex subunit Rieske, mitochondrial-like [K00411; EC 7.1.1.8]
* 117092255: cytochrome b-c1 complex subunit Rieske, mitochondrial [K00411; EC 7.1.1.8]
* CYTB (18985084): cytochrome b [K00412]
* 117079304: ubiquinol-cytochrome c reductase cytochrome c1 subunit [K00413]
* 117080933: ubiquinol-cytochrome c reductase core subunit 1 [K00414]
* 117087515: ubiquinol-cytochrome c reductase core subunit 2 [K00415]
* 117092657: ubiquinol-cytochrome c reductase subunit 6 [K00416]
* 117079397: ubiquinol-cytochrome c reductase subunit 7 [K00417]
* 117095688: ubiquinol-cytochrome c reductase subunit 7 [K00417]
* 117065879: ubiquinol-cytochrome c reductase subunit 8 [K00418]
* 117096163: ubiquinol-cytochrome c reductase subunit 9 [K00419]
* 117075323: ubiquinol-cytochrome c reductase subunit 10 [K00420]
* HMOX1 (117095936): heme oxygenase 1 [K00510; EC 1.14.14.18]
* 117062130: glutathione S-transferase Mu 3-like [K00799; EC 2.5.1.18]
* GSTO2 (117067243): glutathione S-transferase omega-2 [K00799; EC 2.5.1.18]
* GSTO1 (117067248): glutathione S-transferase omega-1 [K00799; EC 2.5.1.18]
* 117070174: glutathione S-transferase Mu 5-like [K00799; EC 2.5.1.18]
* MGST3 (117074295): microsomal glutathione S-transferase 3 [K00799; EC 2.5.1.18]
* GSTM3 (117075949): glutathione S-transferase Mu 3 isoform X1 [K00799; EC 2.5.1.18]
* 117075950: glutathione S-transferase Mu 2 isoform X1 [K00799; EC 2.5.1.18]
* GSTM4 (117075952): glutathione S-transferase Mu 4 isoform X1 [K00799; EC 2.5.1.18]
* 117075953: glutathione S-transferase Mu 5 isoform X1 [K00799; EC 2.5.1.18]
* GSTT2B (117075998): glutathione S-transferase theta-2B [K00799; EC 2.5.1.18]
* 117076051: glutathione S-transferase theta-1 isoform X1 [K00799; EC 2.5.1.18]
* 117076337: glutathione S-transferase theta-4 [K00799; EC 2.5.1.18]
* 117078076: glutathione S-transferase omega-1-like [K00799; EC 2.5.1.18]
* MGST2 (117085934): microsomal glutathione S-transferase 2 isoform X1 [K00799; EC 2.5.1.18]
* 117087357: glutathione S-transferase A1 [K00799; EC 2.5.1.18]
* 117087358: glutathione S-transferase A3 [K00799; EC 2.5.1.18]
* 117087359: glutathione S-transferase A4 isoform X1 [K00799; EC 2.5.1.18]
* 117087887: microsomal glutathione S-transferase 1-like [K00799; EC 2.5.1.18]
* 117088539: LOW QUALITY PROTEIN: glutathione S-transferase A4-like [K00799; EC 2.5.1.18]
* 117089797: glutathione S-transferase Mu 2-like [K00799; EC 2.5.1.18]
* MGST1 (117090442): microsomal glutathione S-transferase 1 [K00799; EC 2.5.1.18]
* 117094970: glutathione S-transferase Mu 3-like [K00799; EC 2.5.1.18]
* 117096564: glutathione S-transferase theta-4-like [K00799; EC 2.5.1.18]
* PIK3CA (117083761): phosphatidylinositol 4,5-bisphosphate 3-kinase catalytic subunit alpha isoform isoform X1 [K00922; EC 2.7.1.153]
* PIK3CB (117084122): phosphatidylinositol 4,5-bisphosphate 3-kinase catalytic subunit beta isoform [K00922; EC 2.7.1.153]
* PIK3CD (117093348): phosphatidylinositol 4,5-bisphosphate 3-kinase catalytic subunit delta isoform isoform X1 [K00922; EC 2.7.1.153]
* PTEN (117086074): phosphatidylinositol 3,4,5-trisphosphate 3-phosphatase and dual-specificity protein phosphatase PTEN isoform X1 [K01110; EC 3.1.3.16, 3.1.3.48, 3.1.3.67]
* PLD2 (117067870): phospholipase D2 [K01115; EC 3.1.4.4]
* PLD1 (117083734): phospholipase D1 isoform X1 [K01115; EC 3.1.4.4]
* EPHX1 (117074936): epoxide hydrolase 1 [K01253; EC 3.3.2.9]
* ATP8 (18985076): ATP synthase F0 subunit 8 [K02125]
* 117075856: LOW QUALITY PROTEIN: ATP synthase subunit a-like [K02126]
* 117075878: ATP synthase subunit a-like [K02126]
* ATP6 (18985077): ATP synthase F0 subunit 6 [K02126]
* 117070400: F-type H+-transporting ATPase subunit b [K02127]
* 117074996: F-type H+-transporting ATPase subunit b [K02127]
* ATP5PB (117076037): ATP synthase F(0) complex subunit B1, mitochondrial isoform X1 [K02127]
* 117062157: F-type H+-transporting ATPase subunit c [K02128]
* ATP5MC1 (117067177): ATP synthase F(0) complex subunit C1, mitochondrial [K02128]
* 117075702: F-type H+-transporting ATPase subunit c [K02128]
* 117082240: F-type H+-transporting ATPase subunit c [K02128]
* ATP5MC2 (117090028): ATP synthase F(0) complex subunit C2, mitochondrial isoform X1 [K02128]
* ATP5MC3 (117094831): ATP synthase F(0) complex subunit C3, mitochondrial [K02128]
* 117099787: F-type H+-transporting ATPase subunit c [K02128]
* ATP5PF (117095627): ATP synthase-coupling factor 6, mitochondrial [K02131]
* ATP5F1A (117063944): ATP synthase subunit alpha, mitochondrial [K02132]
* ATP5F1B (117089918): ATP synthase subunit beta, mitochondrial [K02133; EC 7.1.2.2]
* ATP5F1D (117076305): ATP synthase subunit delta, mitochondrial [K02134]
* ATP5F1E (117069010): ATP synthase subunit epsilon, mitochondrial [K02135]
* 117071177: F-type H+-transporting ATPase subunit gamma [K02136]
* ATP5F1C (117082510): ATP synthase subunit gamma, mitochondrial isoform X1 [K02136]
* 117087884: F-type H+-transporting ATPase subunit O [K02137]
* 117095055: F-type H+-transporting ATPase subunit O [K02137]
* ATP5PO (117095725): ATP synthase subunit O, mitochondrial [K02137]
* ATP5PD (117066659): ATP synthase subunit d, mitochondrial [K02138]
* 117085388: F-type H+-transporting ATPase subunit d [K02138]
* BAD (117080612): bcl2-associated agonist of cell death [K02158]
* COX1 (18985074): cytochrome c oxidase subunit I [K02256; EC 7.1.1.9]
* COX2 (18985075): cytochrome c oxidase subunit II [K02261]
* COX3 (18985078): cytochrome c oxidase subunit III [K02262]
* 117068615: cytochrome c oxidase subunit 4 [K02263]
* 117073003: cytochrome c oxidase subunit 4 [K02263]
* 117088155: cytochrome c oxidase subunit 4 [K02263]
* 117070355: cytochrome c oxidase subunit 5a [K02264]
* 117085400: cytochrome c oxidase subunit 5b [K02265]
* 117096477: cytochrome c oxidase subunit 5b [K02265]
* 117099609: cytochrome c oxidase subunit 5b [K02265]
* 117081344: cytochrome c oxidase subunit 6a [K02266]
* 117087707: cytochrome c oxidase subunit 6a [K02266]
* 117089300: cytochrome c oxidase subunit 6a [K02266]
* 117067730: cytochrome c oxidase subunit 6b [K02267]
* 117091738: cytochrome c oxidase subunit 6b [K02267]
* 117092366: cytochrome c oxidase subunit 6b [K02267]
* 117078869: cytochrome c oxidase subunit 6c [K02268]
* COX7A2L (117062413): cytochrome c oxidase subunit 7a [K02270]
* 117078078: cytochrome c oxidase subunit 7a [K02270]
* 117087463: cytochrome c oxidase subunit 7a [K02270]
* 117095749: cytochrome c oxidase subunit 7a [K02270]
* 117076746: cytochrome c oxidase subunit 7b [K02271]
* 117078522: cytochrome c oxidase subunit 7b [K02271]
* 117085655: cytochrome c oxidase subunit 7b [K02271]
* 117064943: cytochrome c oxidase subunit 7c [K02272]
* 117065132: cytochrome c oxidase subunit 7c [K02272]
* 117067104: cytochrome c oxidase subunit 7c [K02272]
* 117068693: cytochrome c oxidase subunit 7c [K02272]
* 117070928: cytochrome c oxidase subunit 7c [K02272]
* 117071608: cytochrome c oxidase subunit 7c [K02272]
* 117072476: cytochrome c oxidase subunit 7c [K02272]
* 117077366: cytochrome c oxidase subunit 7c [K02272]
* 117077892: cytochrome c oxidase subunit 7c [K02272]
* 117077947: cytochrome c oxidase subunit 7c [K02272]
* 117080679: cytochrome c oxidase subunit 7c [K02272]
* 117084864: cytochrome c oxidase subunit 7c [K02272]
* 117088659: cytochrome c oxidase subunit 7c [K02272]
* 117093179: cytochrome c oxidase subunit 7c [K02272]
* 117093839: cytochrome c oxidase subunit 7c [K02272]
* 117095431: cytochrome c oxidase subunit 7c [K02272]
* 117071500: cytochrome c oxidase subunit 8 [K02273]
* 117081060: cytochrome c oxidase subunit 8 [K02273]
* 117081585: cytochrome c oxidase subunit 8 [K02273]
* NFKB1 (117085710): nuclear factor NF-kappa-B p105 subunit isoform X1 [K02580]
* PIK3R1 (117065206): phosphatidylinositol 3-kinase regulatory subunit alpha isoform X1 [K02649]
* PIK3R2 (117075022): phosphatidylinositol 3-kinase regulatory subunit beta [K02649]
* PIK3R3 (117092662): phosphatidylinositol 3-kinase regulatory subunit gamma isoform X1 [K02649]
* HRAS (117081688): GTPase HRas isoform X1 [K02833]
* SOS1 (117062427): son of sevenless homolog 1 isoform X1 [K03099]
* SOS2 (117069667): LOW QUALITY PROTEIN: son of sevenless homolog 2 [K03099]
* CAT (117081787): catalase [K03781; EC 1.11.1.6]
* ND1 (18985085): NADH dehydrogenase subunit 1 [K03878; EC 7.1.1.2]
* ND2 (18985073): NADH dehydrogenase subunit 2 [K03879; EC 7.1.1.2]
* ND3 (18985079): NADH dehydrogenase subunit 3 [K03880; EC 7.1.1.2]
* ND4 (18985081): NADH dehydrogenase subunit 4 [K03881; EC 7.1.1.2]
* ND4L (18985080): NADH dehydrogenase subunit 4L [K03882; EC 7.1.1.2]
* ND5 (18985082): NADH dehydrogenase subunit 5 [K03883; EC 7.1.1.2]
* ND6 (18985083): NADH dehydrogenase subunit 6 [K03884; EC 7.1.1.2]
* NDUFS1 (117094614): NADH-ubiquinone oxidoreductase 75 kDa subunit, mitochondrial isoform X1 [K03934; EC 7.1.1.2]
* NDUFS2 (117076373): NADH dehydrogenase [ubiquinone] iron-sulfur protein 2, mitochondrial isoform X1 [K03935; EC 7.1.1.2]
* NDUFS3 (117080186): NADH dehydrogenase [ubiquinone] iron-sulfur protein 3, mitochondrial isoform X1 [K03936; EC 7.1.1.2]
* NDUFS4 (117065109): NADH dehydrogenase [ubiquinone] iron-sulfur protein 4, mitochondrial isoform X1 [K03937]
* 117065203: NADH dehydrogenase (ubiquinone) Fe-S protein 5 [K03938]
* 117075209: NADH dehydrogenase (ubiquinone) Fe-S protein 5 [K03938]
* NDUFS5 (117092829): NADH dehydrogenase [ubiquinone] iron-sulfur protein 5 isoform X1 [K03938]
* NDUFS6 (117064716): NADH dehydrogenase [ubiquinone] iron-sulfur protein 6, mitochondrial [K03939]
* NDUFS7 (117076663): NADH dehydrogenase [ubiquinone] iron-sulfur protein 7, mitochondrial isoform X1 [K03940; EC 7.1.1.2]
* NDUFS8 (117080942): NADH dehydrogenase [ubiquinone] iron-sulfur protein 8, mitochondrial isoform X1 [K03941; EC 7.1.1.2]
* NDUFV1 (117081005): NADH dehydrogenase [ubiquinone] flavoprotein 1, mitochondrial [K03942; EC 7.1.1.2]
* NDUFV2 (117064141): NADH dehydrogenase [ubiquinone] flavoprotein 2, mitochondrial isoform X1 [K03943; EC 7.1.1.2]
* NDUFV3 (117095835): NADH dehydrogenase [ubiquinone] flavoprotein 3, mitochondrial isoform X1 [K03944]
* NDUFA1 (117077312): NADH dehydrogenase [ubiquinone] 1 alpha subcomplex subunit 1 [K03945]
* 117089611: NADH dehydrogenase (ubiquinone) 1 alpha subcomplex subunit 1 [K03945]
* NDUFA2 (117065757): NADH dehydrogenase [ubiquinone] 1 alpha subcomplex subunit 2 [K03946]
* 117096655: NADH dehydrogenase (ubiquinone) 1 alpha subcomplex subunit 2 [K03946]
* 117063629: NADH dehydrogenase (ubiquinone) 1 alpha subcomplex subunit 3 [K03947]
* 117087695: NADH dehydrogenase (ubiquinone) 1 alpha subcomplex subunit 3 [K03947]
* NDUFA3 (117093658): NADH dehydrogenase [ubiquinone] 1 alpha subcomplex subunit 3 isoform X1 [K03947]
* COXFA4 (117072332): cytochrome c oxidase subunit NDUFA4 [K03948]
* 117077670: NADH dehydrogenase (ubiquinone) 1 alpha subcomplex subunit 4 [K03948]
* 117082326: NADH dehydrogenase (ubiquinone) 1 alpha subcomplex subunit 4 [K03948]
* COXFA4L2 (117089896): NADH dehydrogenase [ubiquinone] 1 alpha subcomplex subunit 4-like 2 [K03948]
* 117092233: NADH dehydrogenase (ubiquinone) 1 alpha subcomplex subunit 4 [K03948]
* 117095320: NADH dehydrogenase (ubiquinone) 1 alpha subcomplex subunit 4 [K03948]
* NDUFA5 (117072292): NADH dehydrogenase [ubiquinone] 1 alpha subcomplex subunit 5 [K03949]
* 117076830: NADH dehydrogenase (ubiquinone) 1 alpha subcomplex subunit 5 [K03949]
* 117084391: NADH dehydrogenase (ubiquinone) 1 alpha subcomplex subunit 5 [K03949]
* 117097361: NADH dehydrogenase (ubiquinone) 1 alpha subcomplex subunit 5 [K03949]
* NDUFA6 (117096387): NADH dehydrogenase [ubiquinone] 1 alpha subcomplex subunit 6 [K03950]
* NDUFA7 (117076742): NADH dehydrogenase [ubiquinone] 1 alpha subcomplex subunit 7 [K03951]
* NDUFA8 (117098726): NADH dehydrogenase [ubiquinone] 1 alpha subcomplex subunit 8 isoform X1 [K03952]
* NDUFA9 (117090671): NADH dehydrogenase [ubiquinone] 1 alpha subcomplex subunit 9, mitochondrial [K03953]
* NDUFA10 (117094305): NADH dehydrogenase [ubiquinone] 1 alpha subcomplex subunit 10, mitochondrial isoform X1 [K03954]
* NDUFAB1 (117087492): acyl carrier protein, mitochondrial [K03955]
* 117093644: NADH dehydrogenase (ubiquinone) 1 alpha/beta subcomplex 1, acyl-carrier protein [K03955]
* 117075517: NADH dehydrogenase (ubiquinone) 1 alpha subcomplex subunit 11 [K03956]
* 117075518: NADH dehydrogenase (ubiquinone) 1 alpha subcomplex subunit 11 [K03956]
* NDUFA11 (117075723): NADH dehydrogenase [ubiquinone] 1 alpha subcomplex subunit 11 isoform X1 [K03956]
* 117063948: NADH dehydrogenase (ubiquinone) 1 beta subcomplex subunit 1 [K03957]
* NDUFB1 (117071524): NADH dehydrogenase [ubiquinone] 1 beta subcomplex subunit 1 [K03957]
* NDUFB2 (117072298): NADH dehydrogenase [ubiquinone] 1 beta subcomplex subunit 2, mitochondrial [K03958]
* 117071184: NADH dehydrogenase (ubiquinone) 1 beta subcomplex subunit 3 [K03959]
* 117079196: NADH dehydrogenase (ubiquinone) 1 beta subcomplex subunit 3 [K03959]
* NDUFB3 (117095227): NADH dehydrogenase [ubiquinone] 1 beta subcomplex subunit 3 [K03959]
* 117068009: NADH dehydrogenase (ubiquinone) 1 beta subcomplex subunit 4 [K03960]
* 117071291: NADH dehydrogenase (ubiquinone) 1 beta subcomplex subunit 4 [K03960]
* NDUFB4 (117083450): NADH dehydrogenase [ubiquinone] 1 beta subcomplex subunit 4 [K03960]
* 117084440: NADH dehydrogenase (ubiquinone) 1 beta subcomplex subunit 4 [K03960]
* NDUFB5 (117083769): NADH dehydrogenase [ubiquinone] 1 beta subcomplex subunit 5, mitochondrial isoform X1 [K03961]
* NDUFB6 (117098709): NADH dehydrogenase [ubiquinone] 1 beta subcomplex subunit 6 isoform X1 [K03962]
* 117069703: NADH dehydrogenase (ubiquinone) 1 beta subcomplex subunit 7 [K03963]
* NDUFB7 (117076186): NADH dehydrogenase [ubiquinone] 1 beta subcomplex subunit 7 [K03963]
* NDUFB8 (117068386): NADH dehydrogenase [ubiquinone] 1 beta subcomplex subunit 8, mitochondrial [K03964]
* 117069794: NADH dehydrogenase (ubiquinone) 1 beta subcomplex subunit 8 [K03964]
* NDUFB9 (117079542): NADH dehydrogenase [ubiquinone] 1 beta subcomplex subunit 9 [K03965]
* NDUFB10 (117097828): NADH dehydrogenase [ubiquinone] 1 beta subcomplex subunit 10 [K03966]
* NDUFC1 (117085925): NADH dehydrogenase [ubiquinone] 1 subunit C1, mitochondrial [K03967]
* NDUFC2 (117079974): NADH dehydrogenase [ubiquinone] 1 subunit C2 [K03968]
* 117082052: LOW QUALITY PROTEIN: aldo-keto reductase family 1 member C15-like [K04119; EC 1.1.1.51, 1.1.1.188, 1.1.1.213, 1.1.1.357]
* 117082118: aldo-keto reductase family 1 member C15-like isoform X1 [K04119; EC 1.1.1.51, 1.1.1.188, 1.1.1.213, 1.1.1.357]
* 117083437: aldo-keto reductase family 1 member C3 homolog [K04119; EC 1.1.1.51, 1.1.1.188, 1.1.1.213, 1.1.1.357]
* EGF (117085785): pro-epidermal growth factor isoform X1 [K04357]
* EGFR (117073506): epidermal growth factor receptor isoform X1 [K04361; EC 2.7.10.1]
* GRB2 (117066678): growth factor receptor-bound protein 2 [K04364]
* BRAF (117072297): serine/threonine-protein kinase B-raf isoform X1 [K04365; EC 2.7.11.1]
* RAF1 (117083269): RAF proto-oncogene serine/threonine-protein kinase isoform X1 [K04366; EC 2.7.11.1]
* 117084479: LOW QUALITY PROTEIN: RAF proto-oncogene serine/threonine-protein kinase-like [K04366; EC 2.7.11.1]
* MAP2K1 (117070473): dual specificity mitogen-activated protein kinase kinase 1 [K04368; EC 2.7.12.2]
* MAP2K2 (117076490): dual specificity mitogen-activated protein kinase kinase 2 [K04369; EC 2.7.12.2]
* MAPK3 (117087606): mitogen-activated protein kinase 3 isoform X1 [K04371; EC 2.7.11.24]
* MAPK1 (117096627): mitogen-activated protein kinase 1 [K04371; EC 2.7.11.24]
* FOS (117069314): proto-oncogene c-Fos [K04379]
* RAC1 (117073672): ras-related C3 botulinum toxin substrate 1 isoform X1 [K04392]
* 117085754: ras-related C3 botulinum toxin substrate 1-like [K04392]
* MAP3K5 (117097478): mitogen-activated protein kinase kinase kinase 5 isoform X1 [K04426; EC 2.7.11.25]
* MAP2K4 (117067678): dual specificity mitogen-activated protein kinase kinase 4 isoform X1 [K04430; EC 2.7.12.2]
* MAP2K7 (117074239): dual specificity mitogen-activated protein kinase kinase 7 isoform X1 [K04431; EC 2.7.12.2]
* MAPK9 (117065429): mitogen-activated protein kinase 9 isoform X1 [K04440; EC 2.7.11.24]
* MAPK8 (117082864): mitogen-activated protein kinase 8 isoform X1 [K04440; EC 2.7.11.24]
* MAPK10 (117085362): mitogen-activated protein kinase 10 isoform X1 [K04440; EC 2.7.11.24]
* MAPK13 (117087120): mitogen-activated protein kinase 13 isoform X1 [K04441; EC 2.7.11.24]
* MAPK14 (117087121): mitogen-activated protein kinase 14 isoform X1 [K04441; EC 2.7.11.24]
* MAPK12 (117096273): mitogen-activated protein kinase 12 isoform X1 [K04441; EC 2.7.11.24]
* MAPK11 (117096276): mitogen-activated protein kinase 11 [K04441; EC 2.7.11.24]
* JUN (117091985): transcription factor AP-1 [K04448]
* AKT1 (117071286): RAC-alpha serine/threonine-protein kinase [K04456; EC 2.7.11.1]
* AKT3 (117076331): RAC-gamma serine/threonine-protein kinase isoform X1 [K04456; EC 2.7.11.1]
* AKT2 (117091956): RAC-beta serine/threonine-protein kinase isoform X1 [K04456; EC 2.7.11.1]
* MAP3K14 (117066854): mitogen-activated protein kinase kinase kinase 14 [K04466; EC 2.7.11.25]
* CHUK (117068535): inhibitor of nuclear factor kappa-B kinase subunit alpha isoform X1 [K04467; EC 2.7.11.10]
* SOD2 (117096928): superoxide dismutase [Mn], mitochondrial [K04564; EC 1.15.1.1]
* 117079239: LOW QUALITY PROTEIN: superoxide dismutase [Cu-Zn]-like [K04565; EC 1.15.1.1]
* SOD1 (117095687): superoxide dismutase [Cu-Zn] [K04565; EC 1.15.1.1]
* NFKBIA (117069810): NF-kappa-B inhibitor alpha [K04734]
* RELA (117081405): transcription factor p65 [K04735]
* MET (117073436): hepatocyte growth factor receptor [K05099; EC 2.7.10.1]
* VEGFA (117087278): vascular endothelial growth factor A isoform X1 [K05448]
* HGF (117072632): hepatocyte growth factor isoform X1 [K05460]
* NFE2L2 (117094810): nuclear factor erythroid 2-related factor 2 isoform X1 [K05638]
* PTPN1 (117068920): tyrosine-protein phosphatase non-receptor type 1 isoform X1 [K05696; EC 3.1.3.48]
* PTPRJ (117080758): LOW QUALITY PROTEIN: receptor-type tyrosine-protein phosphatase eta [K05698; EC 3.1.3.48]
* SRC (117068749): proto-oncogene tyrosine-protein kinase Src [K05704; EC 2.7.10.2]
* PTK2 (117079459): focal adhesion kinase 1 isoform X1 [K05725; EC 2.7.10.2]
* VDAC1 (117065867): voltage-dependent anion-selective channel protein 1 [K05862]
* 117098307: voltage-dependent anion-selective channel protein 1-like [K05862]
* SLC25A6 (117076189): ADP/ATP translocase 3 [K05863]
* SLC25A5 (117077276): ADP/ATP translocase 2 [K05863]
* 117077936: ADP/ATP translocase 2-like [K05863]
* SLC25A31 (117085890): ADP/ATP translocase 4 isoform X1 [K05863]
* SLC25A4 (117086204): ADP/ATP translocase 1 [K05863]
* PRKCD (117082999): protein kinase C delta type isoform X1 [K06068; EC 2.7.11.13]
* PRKD3 (117062463): serine/threonine-protein kinase D3 isoform X1 [K06070; EC 2.7.11.13]
* PRKD1 (117069868): serine/threonine-protein kinase D1 isoform X1 [K06070; EC 2.7.11.13]
* PRKD2 (117091449): serine/threonine-protein kinase D2 isoform X1 [K06070; EC 2.7.11.13]
* 117083793: LOW QUALITY PROTEIN: 3-phosphoinositide-dependent protein kinase 1-like [K06276; EC 2.7.11.1]
* ABL1 (117073329): tyrosine-protein kinase ABL1 isoform X1 [K06619; EC 2.7.10.2]
* IKBKB (117095630): inhibitor of nuclear factor kappa-B kinase subunit beta isoform X1 [K07209; EC 2.7.11.10]
* IKBKG (117078341): LOW QUALITY PROTEIN: NF-kappa-B essential modulator [K07210]
* PTPN11 (117089376): tyrosine-protein phosphatase non-receptor type 11 isoform X1 [K07293; EC 3.1.3.48]
* 117070364: cytochrome P450 1A1 isoform X1 [K07408; EC 1.14.14.1]
* 117071589: LOW QUALITY PROTEIN: cytochrome P450 1A2 [K07409; EC 1.14.14.1]
* 117062450: cytochrome P450 1B1 [K07410; EC 1.14.14.1]
* 117082874: cytochrome P450 family 2 subfamily E1 [K07415; EC 1.14.14.-]
* 117093101: LOW QUALITY PROTEIN: cytochrome P450 2F5-like [K07416; EC 1.14.14.1]
* AS3MT (117067486): arsenite methyltransferase isoform X1 [K07755; EC 2.1.1.137]
* NRAS (117074634): GTPase NRas [K07828]
* NOX1 (117084830): NADPH oxidase 1 isoform X1 [K08008]
* 117088204: cytochrome b-245, alpha polypeptide [K08009]
* NCF2 (117074547): neutrophil cytosol factor 2 isoform X1 [K08010]
* NCF1 (117072588): neutrophil cytosol factor 1 [K08011]
* HIF1A (117069504): hypoxia-inducible factor 1-alpha isoform X1 [K08268]
* EPHX2 (117093881): bifunctional epoxide hydrolase 2 isoform X1 [K08726; EC 3.3.2.10, 3.1.3.76]
* ARAF (117078298): serine/threonine-protein kinase A-Raf [K08845; EC 2.7.11.1]
* ABL2 (117076751): tyrosine-protein kinase ABL2 isoform X1 [K08887; EC 2.7.10.2]
* AHR (117072091): aryl hydrocarbon receptor [K09093]
* 117095896: aryl hydrocarbon receptor [K09093]
* ARNT (117075081): aryl hydrocarbon receptor nuclear translocator isoform X1 [K09097]
* FOXO3 (117097175): LOW QUALITY PROTEIN: forkhead box protein O3 [K09408]
* PPIF (117082093): peptidyl-prolyl cis-trans isomerase F, mitochondrial isoform X1 [K09565; EC 5.2.1.8]
* KEAP1 (117076190): kelch-like ECH-associated protein 1 [K10456]
* NDUFB11 (117078337): NADH dehydrogenase [ubiquinone] 1 beta subcomplex subunit 11, mitochondrial [K11351]
* 117086072: NADH dehydrogenase (ubiquinone) 1 beta subcomplex subunit 11 [K11351]
* NDUFA12 (117089604): NADH dehydrogenase [ubiquinone] 1 alpha subcomplex subunit 12 isoform X1 [K11352]
* NDUFA13 (117076644): NADH dehydrogenase [ubiquinone] 1 alpha subcomplex subunit 13 isoform X1 [K11353]
* LPO (117067293): lactoperoxidase [K12550; EC 1.11.1.7]
* ACP1 (117062808): low molecular weight phosphotyrosine protein phosphatase isoform X1 [K14394; EC 3.1.3.2, 3.1.3.48]
* SLC26A1 (117085019): sulfate anion transporter 1 [K14700]
* SLC26A2 (117065592): sulfate transporter [K14701]
* SLC26A6 (117080957): LOW QUALITY PROTEIN: solute carrier family 26 member 6 [K14704]
* SLC26A9 (117074937): solute carrier family 26 member 9 [K14706]
* VDAC2 (117082746): voltage-dependent anion-selective channel protein 2 isoform X1 [K15040]
* VDAC3 (117095701): voltage-dependent anion-selective channel protein 3 isoform X1 [K15041]
* NOX4 (117080568): LOW QUALITY PROTEIN: NADPH oxidase 4 [K21423; EC 1.6.3.-]
* EPHX3 (117075567): epoxide hydrolase 3 [K22368; EC 3.3.2.10]
* EPHX4 (117075673): epoxide hydrolase 4 [K22369; EC 3.3.-.-]

This pathway is Chemical carcinogenesis - reactive oxygen species - Trachypithecus francoisi (Francois's langur).
KEGG pathway tfn05208
Class: Human Diseases > Cancer: overview
